(R)-pantothenate biosynthesis in Roseicyclus persicicus

Class: Cofactor biosynthesis. Proteins placed by automatic annotation (unreviewed entries).

Sub-pathway: (R)-pantoate from 3-methyl-2-oxobutanoate
Step 2 of 2: 2-dehydropantoate 2-reductase (EC 1.1.1.169). Genes: HCU73_04190 (A0A7X6GYV2), HCU73_11960 (A0A7X6H0Y0)
  (R)-pantoate + NADP(+) = 2-dehydropantoate + NADPH + H(+) [RHEA:16233]
